Transport in unclassified Lachnospiraceae (metagenomic species pangenome msp_0185)
Subsystem of Gut microbiome atlas model msp_0185, a genome-scale metabolic model of unclassified Lachnospiraceae (metagenomic species pangenome msp_0185). It holds 163 reactions.
The model file names no subsystems; reactions are grouped by the subsystem or pathway that their identifiers have in BiGG, VMH, KEGG or MetaCyc, so a group may be only a fragment of its pathway.

1. t_Cl
   Cl- [boundary] <-> Cl- [cytosol]

2. t_Sulfate
   Sulfate [boundary] <-> Sulfate [cytosol]

3. t_Cu2+
   Cu2+ [boundary] <-> Cu2+ [cytosol]

4. t_Mg
   Mg [boundary] <-> Mg [cytosol]

5. t_Ca2+
   Ca2+ [boundary] <-> Ca2+ [cytosol]

6. t_NH3
   NH3 [boundary] <-> NH3 [cytosol]

7. t_H2O
   H2O [boundary] <-> H2O [cytosol]

8. t_Biomass
   Biomass [boundary] <-> Biomass [cytosol]

9. t_Butyrate
   Butyrate [boundary] <-> Butyrate [cytosol]

10. t_D-Lactate
   D-Lactate [boundary] <-> D-Lactate [cytosol]

11. t_Ethanol
   Ethanol [boundary] <-> Ethanol [cytosol]

12. t_Formate
   Formate [boundary] <-> Formate [cytosol]

13. t_H2
   H2 [boundary] <-> H2 [cytosol]

14. t_L-Lactate
   L-Lactate [boundary] <-> L-Lactate [cytosol]

15. t_Nitrite
   Nitrite [boundary] <-> Nitrite [cytosol]

16. t_Phosphate
   Phosphate [boundary] <-> Phosphate [cytosol]

17. t_Propionate
   Propionate [boundary] <-> Propionate [cytosol]

18. t_O2
   O2 [boundary] <-> O2 [cytosol]

19. t_D-Glucose
   D-Glucose [boundary] <-> D-Glucose [cytosol]

20. t_CO2
   CO2 [boundary] <-> CO2 [cytosol]

21. t_Acetate
   Acetate [boundary] <-> Acetate [cytosol]

22. t_Succinate
   Succinate [boundary] <-> Succinate [cytosol]

23. t_(S,S)-2,3-Butanediol
   (S,S)-2,3-Butanediol [boundary] <-> (S,S)-2,3-Butanediol [cytosol]

24. t_BDOH
   BDOH [boundary] <-> BDOH [cytosol]

25. t_H2S
   H2S [boundary] <-> H2S [cytosol]

26. t_Fe2
   Fe2+ [boundary] <-> Fe2+ [cytosol]

27. t_fe3
   fe3 [boundary] <-> fe3 [cytosol]

28. t_Acetaldehyde
   Acetaldehyde [boundary] <-> Acetaldehyde [cytosol]

29. t_Adenosine
   Adenosine [boundary] <-> Adenosine [cytosol]

30. t_AMP
   AMP [boundary] <-> AMP [cytosol]

31. t_Amylotriose
   Amylotriose [boundary] <-> Amylotriose [cytosol]

32. t_BIOT
   BIOT [boundary] <-> BIOT [cytosol]

33. t_Choline
   Choline [boundary] <-> Choline [cytosol]

34. t_Cytidine
   Cytidine [boundary] <-> Cytidine [cytosol]

35. t_Cytosine
   Cytosine [boundary] <-> Cytosine [cytosol]

36. t_DAlanine
   D-Alanine [boundary] <-> D-Alanine [cytosol]

37. t_Deoxyadenosine
   Deoxyadenosine [boundary] <-> Deoxyadenosine [cytosol]

38. t_Deoxyguanosine
   Deoxyguanosine [boundary] <-> Deoxyguanosine [cytosol]

39. t_Deoxyinosine
   Deoxyinosine [boundary] <-> Deoxyinosine [cytosol]

40. t_Deoxyuridine
   Deoxyuridine [boundary] <-> Deoxyuridine [cytosol]

41. t_DRibose
   D-Ribose [boundary] <-> D-Ribose [cytosol]

42. t_DSerine
   D-Serine [boundary] <-> D-Serine [cytosol]

43. t_Glycerol
   Glycerol [boundary] <-> Glycerol [cytosol]

44. t_GSH
   GSH [boundary] <-> GSH [cytosol]

45. t_Guanine
   Guanine [boundary] <-> Guanine [cytosol]

46. t_H2S2O3
   H2S2O3 [boundary] <-> H2S2O3 [cytosol]

47. t_Heme
   Heme [boundary] <-> Heme [cytosol]

48. t_Homocysteine
   Homocysteine [boundary] <-> Homocysteine [cytosol]

49. t_HYXN
   HYXN [boundary] <-> HYXN [cytosol]

50. t_Inosine
   Inosine [boundary] <-> Inosine [cytosol]

51. t_LACT
   LACT [boundary] <-> LACT [cytosol]

52. t_LAlanine
   L-Alanine [boundary] <-> L-Alanine [cytosol]

53. t_LArabinose
   L-Arabinose [boundary] <-> L-Arabinose [cytosol]

54. t_LArginine
   L-Arginine [boundary] <-> L-Arginine [cytosol]

55. t_LAsparagine
   L-Asparagine [boundary] <-> L-Asparagine [cytosol]

56. t_LAspartate
   L-Aspartate [boundary] <-> L-Aspartate [cytosol]

57. t_LCysteine
   L-Cysteine [boundary] <-> L-Cysteine [cytosol]

58. t_LGlutamate
   L-Glutamate [boundary] <-> L-Glutamate [cytosol]

59. t_LGlutamine
   L-Glutamine [boundary] <-> L-Glutamine [cytosol]

60. t_LHistidine
   L-Histidine [boundary] <-> L-Histidine [cytosol]

61. t_LInositol
   L-Inositol [boundary] <-> L-Inositol [cytosol]

62. t_LIsoleucine
   L-Isoleucine [boundary] <-> L-Isoleucine [cytosol]

63. t_LLeucine
   L-Leucine [boundary] <-> L-Leucine [cytosol]

64. t_LLysine
   L-Lysine [boundary] <-> L-Lysine [cytosol]

65. t_LMethionine
   L-Methionine [boundary] <-> L-Methionine [cytosol]

66. t_LPhenylalanine
   L-Phenylalanine [boundary] <-> L-Phenylalanine [cytosol]

67. t_LThreonine
   L-Threonine [boundary] <-> L-Threonine [cytosol]

68. t_LTryptophan
   L-Tryptophan [boundary] <-> L-Tryptophan [cytosol]

69. t_LTyrosine
   L-Tyrosine [boundary] <-> L-Tyrosine [cytosol]

70. t_LValine
   L-Valine [boundary] <-> L-Valine [cytosol]

71. t_Maltose
   Maltose [boundary] <-> Maltose [cytosol]

72. t_Niacin
   Niacin [boundary] <-> Niacin [cytosol]

73. t_Ornithine
   Ornithine [boundary] <-> Ornithine [cytosol]

74. t_PPi
   PPi [boundary] <-> PPi [cytosol]

75. t_Pyridoxol
   Pyridoxol [boundary] <-> Pyridoxol [cytosol]

76. t_XAN
   XAN [boundary] <-> XAN [cytosol]

77. t_1,3Propanediol
   1,3-Propanediol [boundary] <-> 1,3-Propanediol [cytosol]

78. t_5Deoxyadenosine
   5'-Deoxyadenosine [boundary] <-> 5'-Deoxyadenosine [cytosol]

79. t_Acetoacetate
   Acetoacetate [boundary] <-> Acetoacetate [cytosol]

80. t_Calomide
   Calomide [boundary] <-> Calomide [cytosol]

81. t_Cbl
   Cbl [boundary] <-> Cbl [cytosol]

82. t_Citrate
   Citrate [boundary] <-> Citrate [cytosol]

83. t_CysGly
   Cys-Gly [boundary] <-> Cys-Gly [cytosol]

84. t_Dulcose
   Dulcose [boundary] <-> Dulcose [cytosol]

85. t_Glycine
   Glycine [boundary] <-> Glycine [cytosol]

86. t_Glycolaldehyde
   Glycolaldehyde [boundary] <-> Glycolaldehyde [cytosol]

87. t_LProline
   L-Proline [boundary] <-> L-Proline [cytosol]

88. t_Maltohexaose
   Maltohexaose [boundary] <-> Maltohexaose [cytosol]

89. t_Methanol
   Methanol [boundary] <-> Methanol [cytosol]

90. t_NAcetylDglucosamine
   N-Acetyl-D-glucosamine [boundary] <-> N-Acetyl-D-glucosamine [cytosol]

91. t_PM
   PM [boundary] <-> PM [cytosol]

92. t_Putrescine
   Putrescine [boundary] <-> Putrescine [cytosol]

93. t_Pyridoxal
   Pyridoxal [boundary] <-> Pyridoxal [cytosol]

94. t_Riboflavin
   Riboflavin [boundary] <-> Riboflavin [cytosol]

95. t_Salicin
   Salicin [boundary] <-> Salicin [cytosol]

96. t_Sorbitol
   Sorbitol [boundary] <-> Sorbitol [cytosol]

97. t_Spermidine
   Spermidine [boundary] <-> Spermidine [cytosol]

98. t_Sucrose
   Sucrose [boundary] <-> Sucrose [cytosol]

99. t_Thiamin
   Thiamin [boundary] <-> Thiamin [cytosol]

100. t_Thyminose
   Thyminose [boundary] <-> Thyminose [cytosol]

101. t_TRHL
   TRHL [boundary] <-> TRHL [cytosol]

102. t_Uracil
   Uracil [boundary] <-> Uracil [cytosol]

103. t_Uridine
   Uridine [boundary] <-> Uridine [cytosol]

104. t_Ursin
   Ursin [boundary] <-> Ursin [cytosol]

105. t_Mn2+
   Mn2+ [boundary] <-> Mn2+ [cytosol]

106. t_Formaldehyde
   Formaldehyde [boundary] <-> Formaldehyde [cytosol]

107. t_Fumarate
   Fumarate [boundary] <-> Fumarate [cytosol]

108. t_Oxidized glutathione
   Oxidized glutathione [boundary] <-> Oxidized glutathione [cytosol]

109. t_Adenine
   Adenine [boundary] <-> Adenine [cytosol]

110. t_Nicotinamide
   Nicotinamide [boundary] <-> Nicotinamide [cytosol]

111. t_4-Hydroxybenzoate
   4-Hydroxybenzoate [boundary] <-> 4-Hydroxybenzoate [cytosol]

112. t_Co2+
   Co2+ [boundary] <-> Co2+ [cytosol]

113. t_D-Arabinose
   D-Arabinose [boundary] <-> D-Arabinose [cytosol]

114. t_D-Glutamate
   D-Glutamate [boundary] <-> D-Glutamate [cytosol]

115. t_Nitrate
   Nitrate [boundary] <-> Nitrate [cytosol]

116. t_Chorismate
   Chorismate [boundary] <-> Chorismate [cytosol]

117. t_Folate
   Folate [boundary] <-> Folate [cytosol]

118. t_N-Acetyl-D-mannosamine
   N-Acetyl-D-mannosamine [boundary] <-> N-Acetyl-D-mannosamine [cytosol]

119. t_Siroheme
   Siroheme [boundary] <-> Siroheme [cytosol]

120. t_Menaquinone 7
   Menaquinone 7 [boundary] <-> Menaquinone 7 [cytosol]

121. NADH dehydrogenase (menaquinone-7 & 4 protons) (rxn13727), EC 1.6.5.3
   NADH [cytosol] + 5 H+ [cytosol] + Menaquinone 7 [cytosol] -> NAD [cytosol] + mql7 [cytosol] + 4 H+ [extracellularC]

122. NADH dehydrogenase (Menaquinone 7 & 2 protons) (rxn12665)
   NADH [cytosol] + 3 H+ [cytosol] + Menaquinone 7 [cytosol] -> NAD [cytosol] + mql7 [cytosol] + 2 H+ [extracellularC]

123. t_2-Demethylmenaquinone 8
   2-Demethylmenaquinone 8 [boundary] <-> 2-Demethylmenaquinone 8 [cytosol]

124. NADH dehydrogenase (demethylmenaquinone-8 & 3 protons) (periplasm) (rxn08974), EC 1.6.5.3
   NADH [cytosol] + 2-Demethylmenaquinone 8 [cytosol] + H+ [extracellularC] -> NAD [cytosol] + 2-Demethylmenaquinol 8 [cytosol]

125. NADH dehydrogenase (demethylmenaquinone-8 & 2.8 protons) (rxn10124), EC 1.6.5.3
   NADH [cytosol] + 3.8 H+ [cytosol] + 2-Demethylmenaquinone 8 [cytosol] -> NAD [cytosol] + 2-Demethylmenaquinol 8 [cytosol] + 2.8 H+ [extracellularC]

126. t_Menaquinone 8
   Menaquinone 8 [boundary] <-> Menaquinone 8 [cytosol]

127. NADH dehydrogenase (menaquinone-8 & 3 protons) (periplasm) (rxn08973), EC 1.6.5.3
   NADH [cytosol] + 4 H+ [cytosol] + Menaquinone 8 [cytosol] -> NAD [cytosol] + Menaquinol 8 [cytosol] + 3 H+ [extracellularC]

128. NADH dehydrogenase (menaquinone-8 & 2 protons) (rxn10123), EC 1.6.5.3
   NADH [cytosol] + 3 H+ [cytosol] + Menaquinone 8 [cytosol] -> NAD [cytosol] + Menaquinol 8 [cytosol] + 2 H+ [extracellularC]

129. t_Ubiquinone-8
   Ubiquinone-8 [boundary] <-> Ubiquinone-8 [cytosol]

130. t_2-Oxobutyrate
   2-Oxobutyrate [boundary] <-> 2-Oxobutyrate [cytosol]

131. t_3MOP
   3MOP [boundary] <-> 3MOP [cytosol]

132. t_ABEE
   ABEE [boundary] <-> ABEE [cytosol]

133. t_Neu5Ac
   Neu5Ac [boundary] <-> Neu5Ac [cytosol]

134. t_Glycerol-3-phosphate
   Glycerol-3-phosphate [boundary] <-> Glycerol-3-phosphate [cytosol]

135. t_H+
   H+ [boundary] <-> H+ [cytosol]

136. t_indol
   indol [boundary] <-> indol [cytosol]

137. t_Nicotinamide ribonucleotide
   Nicotinamide ribonucleotide [boundary] <-> Nicotinamide ribonucleotide [cytosol]

138. t_PAN
   PAN [boundary] <-> PAN [cytosol]

139. t_Pyridoxal phosphate
   Pyridoxal phosphate [boundary] <-> Pyridoxal phosphate [cytosol]

140. t_Zn2+
   Zn2+ [boundary] <-> Zn2+ [cytosol]

141. t_1,2-Diacyl-sn-glycerol dioctadecanoyl
   1,2-Diacyl-sn-glycerol dioctadecanoyl [boundary] <-> 1,2-Diacyl-sn-glycerol dioctadecanoyl [cytosol]

142. t_meso-2,6-Diaminopimelate
   meso-2,6-Diaminopimelate [boundary] <-> meso-2,6-Diaminopimelate [cytosol]

143. t_L-Serine
   L-Serine [boundary] <-> L-Serine [cytosol]

144. t_D-Fructose
   D-Fructose [boundary] <-> D-Fructose [cytosol]

145. t_D-Mannose
   D-Mannose [boundary] <-> D-Mannose [cytosol]

146. t_L-Rhamnose
   L-Rhamnose [boundary] <-> L-Rhamnose [cytosol]

147. t_beta D-Galactose
   beta D-Galactose [boundary] <-> beta D-Galactose [cytosol]

148. t_L-Fucose
   L-Fucose [boundary] <-> L-Fucose [cytosol]

149. t_Arabinan
   Arabinan [boundary] <-> Arabinan [cytosol]

150. t_Starch
   Starch [boundary] <-> Starch [cytosol]

151. t_octanoate
   octanoate [boundary] <-> octanoate [cytosol]

152. t_Melibiose
   Melibiose [boundary] <-> Melibiose [cytosol]

153. t_Amylose
   Amylose [boundary] <-> Amylose [cytosol]

154. t_Raffinose_Melitose
   Melitose [boundary] <-> Melitose [cytosol]

155. t_Isovaleric_acid
   Isovaleric acid [boundary] <-> Isovaleric acid [cytosol]

156. t_H2O2
   H2O2 [boundary] <-> H2O2 [cytosol]

157. t_Nitric_oxide
   NO [boundary] <-> NO [cytosol]

158. NADH dehydrogenase (ubiquinone-8 & 3 protons) (periplasm) (rxn08972), EC 1.6.5.3
   NADH [cytosol] + 4 H+ [cytosol] + Ubiquinone-8 [cytosol] -> NAD [cytosol] + Ubiquinol-8 [cytosol] + 3 H+ [extracellularC]

159. NADH:ubiquinone oxidoreductase (rxn06111), EC 1.6.5.3, 1.6.99.3
   QH2 [cytosol] -> Q [cytosol] + 2 H+ [extracellularC]

160. NADH dehydrogenase (ubiquinone-8 & 4 protons) (rxn13726), EC 1.6.5.3
   NADH [cytosol] + 5 H+ [cytosol] + Ubiquinone-8 [cytosol] -> NAD [cytosol] + Ubiquinol-8 [cytosol] + 4 H+ [extracellularC]

161. NADH dehydrogenase (methylmenaquinone-7 & 4 protons) (rxn13729), EC 1.6.5.3
   NADH [cytosol] + 5 H+ [cytosol] + methylmenaquinone 7 [cytosol] -> NAD [cytosol] + methymenaquinol 7 [cytosol] + 4 H+ [extracellularC]

162. NADH dehydrogenase (ubiquinone-8 & 3.5 protons) (rxn10122), EC 1.6.5.3
   NADH [cytosol] + 4.5 H+ [cytosol] + Ubiquinone-8 [cytosol] -> NAD [cytosol] + Ubiquinol-8 [cytosol] + 3.5 H+ [extracellularC]

163. t_Sulfite
   Sulfite [boundary] <-> Sulfite [cytosol]